Type VI secretion system in Akkermansia muciniphila ATCC BAA-835

Genome GCF_000020225.1 (Verrucomicrobiota); 1 of 25 orthologous groups present.

- Tae4, Type VI secretion system amidase effector protein Tae4 (COG6044): AMUC_RS01405 (WP_012419309.1, 271 aa), AMUC_RS07160 (WP_012420381.1, 312 aa)
Not found in this genome: TssA (COG3515), TssB (COG3516), TssC (COG3517), TssD (COG3157), TssE (COG3518), TssF (COG3519), TssG (COG3520), TssI (COG3501), TssJ (COG3521), TssK (COG3522), TssL (COG3455), TssM (COG3523), TssN (COG6047), TssO (COG6048), Fha1 (COG3456), PAAR (COG4104), TagF (COG3913), TagJ (COG4455), TagO (COG6040), Tai4 (COG6045), Tsi6 (COG6042), Tsi6 (COG6043), TsiV (COG6046), VasL (COG6041)
